L-arginine degradation via AST pathway in Vreelandella maris

Class: Amino-acid degradation. Proteins placed by automatic annotation (unreviewed entries).

Sub-pathway: L-glutamate and succinate from L-arginine
Step 2 of 5: N-succinylarginine dihydrolase (EC 3.5.3.23). Genes: astB (HUO07_00315, A0A7Y6R9E9)
  N(2)-succinyl-L-arginine + 2 H2O + 2 H(+) = N(2)-succinyl-L-ornithine + 2 NH4(+) + CO2 [RHEA:19533]
Step 4 of 5: succinylglutamate-semialdehyde dehydrogenase (EC 1.2.1.71). Genes: astD (HUO07_00310, A0A7Y6R921)
  N-succinyl-L-glutamate 5-semialdehyde + NAD(+) + H2O = N-succinyl-L-glutamate + NADH + 2 H(+) [RHEA:10812]
Step 5 of 5: succinylglutamate desuccinylase (EC 3.5.1.96). Genes: astE (HUO07_01030, A0A7Y6R9G2)
  N-succinyl-L-glutamate + H2O = L-glutamate + succinate [RHEA:15169]
